L-tryptophan biosynthesis in Paenibacillus agri

Class: Amino-acid biosynthesis. Proteins placed by automatic annotation (unreviewed entries).

Sub-pathway: L-tryptophan from chorismate
Step 1 of 5: anthranilate synthase (EC 4.1.3.27). Genes: trpE (HPT30_23260, A0A850EPY9)
  chorismate + L-glutamine = anthranilate + pyruvate + L-glutamate + H(+) [RHEA:21732]
Step 2 of 5: anthranilate phosphoribosyltransferase (EC 2.4.2.18). Genes: trpD (HPT30_23255, A0A850EUV1)
  N-(5-phospho-beta-D-ribosyl)anthranilate + diphosphate = 5-phospho-alpha-D-ribose 1-diphosphate + anthranilate [RHEA:11768]
Step 3 of 5: phosphoribosylanthranilate isomerase (EC 5.3.1.24). Genes: trpF (HPT30_23245, A0A850EQP9)
  N-(5-phospho-beta-D-ribosyl)anthranilate = 1-(2-carboxyphenylamino)-1-deoxy-D-ribulose 5-phosphate [RHEA:21540]
Step 4 of 5: indole-3-glycerol-phosphate synthase (EC 4.1.1.48). Genes: trpC (HPT30_23250, A0A850ERX4)
  1-(2-carboxyphenylamino)-1-deoxy-D-ribulose 5-phosphate + H(+) = (1S,2R)-1-C-(indol-3-yl)glycerol 3-phosphate + CO2 + H2O [RHEA:23476]
Step 5 of 5: tryptophan synthase (EC 4.2.1.20). Genes: trpA (HPT30_23235, A0A850EPT0), trpB (HPT30_23240, A0A850EV31)
  (1S,2R)-1-C-(indol-3-yl)glycerol 3-phosphate + L-serine = D-glyceraldehyde 3-phosphate + L-tryptophan + H2O [RHEA:10532]
